Polyamine metabolism > spermidine/spermine > conjugation > spermidine hydroxycinnamoyl CoA acyltransferase
Arabidopsis thaliana, MapMan bin assignment (Mercator4 X4, Ensembl Plants 39)

Identifier: 8.2.3.1
Parent bin: Polyamine metabolism > spermidine/spermine > conjugation

Genes assigned to this bin (2):
- AT1G28680 (HXXXD-type acyl-transferase family protein)
- SDT (spermidine disinapoyl acyltransferase)
